One subsystem of KBase model GCF_000217995.1, a genome-scale metabolic model of Methanosalsum zhilinae DSM 4017: 6 reactions and 3 genes.
The model file names no subsystems; reactions are grouped by the subsystem or pathway that their identifiers have in BiGG, VMH, KEGG or MetaCyc, so a group may be only a fragment of its pathway.

- NADP + 5-Methyltetrahydrofolate ⇌ NADPH + H+ + 5-10-Methylenetetrahydrofolate in the cytosol. 5-methyltetrahydrofolate:NADP+ oxidoreductase (EC 1.5.1.20), encoded by MZHIL_RS00345.
- NADP + 5-10-Methylenetetrahydrofolate ⇌ NADPH + 5-10-Methenyltetrahydrofolate in the cytosol. 5,10-methylenetetrahydrofolate:NADP+ oxidoreductase (EC 1.5.1.5), encoded by MZHIL_RS00330.
- H2O + 5-10-Methenyltetrahydrofolate ⇌ H+ + 10-Formyltetrahydrofolate in the cytosol. 5,10-Methenyltetrahydrofolate 5-hydrolase(decyclizing) (EC 3.5.4.9), encoded by MZHIL_RS00330.
- NAD + 5-Methyltetrahydrofolate ⇌ NADH + H+ + 5-10-Methylenetetrahydrofolate in the cytosol. 5-methyltetrahydrofolate:NAD+ oxidoreductase (EC 1.5.1.20), encoded by MZHIL_RS00345.
- NADP + Tetrahydrofolate ⇌ NADPH + H+ + Dihydrofolate in the cytosol. 5,6,7,8-Tetrahydrofolate:NADP+ oxidoreductase (EC 1.5.1.3), encoded by folP [MZHIL_RS00335].
- NADP + Dihydrofolate ⇌ NADPH + H+ + Folate in the cytosol. Dihydrofolate:NADP+ oxidoreductase (EC 1.5.1.3), encoded by folP [MZHIL_RS00335].

Genes: MZHIL_RS00345, MZHIL_RS00330, folP

Subsystem: One carbon pool by folate